Organism: Sorghum bicolor
Source: PlantRegMap
Method: promoter scan with the factor's binding motif, no further support

Genes with the motif in their promoter (186):
Sobic.002G162400, Sobic.001G289900, Sobic.001G180400, Sobic.001G324700, Sobic.008G167300, Sobic.007G164400, Sobic.009G095640, Sobic.009G226100, Sobic.002G375900, Sobic.002G188600, Sobic.010G218800, Sobic.009G160100, Sobic.004G356000, Sobic.004G203500, Sobic.007G208700, Sobic.008G191400, Sobic.004G252900, Sobic.001G319100, Sobic.001G157400, Sobic.002G169300, Sobic.010G157200, Sobic.009G019550, Sobic.001G027800, Sobic.010G222732, Sobic.003G018000,
Sobic.006G080300, Sobic.001G162900, Sobic.006G159100, Sobic.004G331800, Sobic.003G182200, Sobic.001G388600, Sobic.002G116700, Sobic.004G269000, Sobic.007G117400, Sobic.004G090900, Sobic.001G282200, Sobic.001G260000, Sobic.004G252850, Sobic.001G164700, Sobic.002G268600, Sobic.008G159100, Sobic.009G065100, Sobic.003G000600, Sobic.004G010600, Sobic.002G021200, Sobic.001G444600, Sobic.002G170300, Sobic.003G201900, Sobic.004G148000, Sobic.001G378400,
Sobic.001G015800, Sobic.009G092200, Sobic.007G036900, Sobic.007G128800, Sobic.003G182501, Sobic.007G171950, Sobic.004G154200, Sobic.009G229300, Sobic.005G150800, Sobic.002G403400, Sobic.009G000400, Sobic.003G245600, Sobic.009G153600, Sobic.004G015300, Sobic.008G077600, Sobic.008G009900, Sobic.004G332600, Sobic.001G180600, Sobic.003G296800, Sobic.008G115400, Sobic.006G126200, Sobic.008G084000, Sobic.001G039600, Sobic.004G113400, Sobic.002G210901,
Sobic.007G161000, Sobic.004G239200, Sobic.001G342600, Sobic.002G108100, Sobic.009G019400, Sobic.006G082100, Sobic.002G124500, Sobic.008G149650, Sobic.004G144400, Sobic.005G025300, Sobic.001G180500, Sobic.009G014500, Sobic.010G156800, Sobic.009G013700, Sobic.002G287750, Sobic.010G079700, Sobic.005G009400, Sobic.006G028900, Sobic.009G246700, Sobic.008G104500, Sobic.001G386900, Sobic.002G118500, Sobic.008G182400, Sobic.007G084300, Sobic.K040200,
Sobic.001G463600, Sobic.009G241000, Sobic.007G127700, Sobic.004G083500, Sobic.003G150200, Sobic.001G340700, Sobic.010G169100, Sobic.004G157800, Sobic.010G175200, Sobic.002G096900, Sobic.003G207500, Sobic.007G062600, Sobic.008G036300, Sobic.007G127900, Sobic.007G088700, Sobic.003G410500, Sobic.007G020900, Sobic.004G187800, Sobic.006G068400, Sobic.001G215000, Sobic.003G262700, Sobic.001G411500, Sobic.001G472000, Sobic.002G278900, Sobic.001G344700,
Sobic.008G117400, Sobic.002G236500, Sobic.003G246200, Sobic.007G196700, Sobic.002G179800, Sobic.010G130800, Sobic.009G070300, Sobic.003G141550, Sobic.009G030800, Sobic.003G263400, Sobic.006G052500, Sobic.004G188800, Sobic.009G126100, Sobic.010G230600, Sobic.004G317200, Sobic.001G162400, Sobic.010G079800, Sobic.009G203400, Sobic.008G125100, Sobic.001G092300, Sobic.001G238200, Sobic.006G090300, Sobic.003G228700, Sobic.002G204400, Sobic.008G022000,
Sobic.001G379200, Sobic.007G166000, Sobic.005G189500, Sobic.003G312550, Sobic.001G302500, Sobic.003G417200, Sobic.008G127400, Sobic.007G145200, Sobic.003G042700, Sobic.008G163300, Sobic.002G366500, Sobic.007G200900, Sobic.007G219601, Sobic.001G476800, Sobic.001G216701, Sobic.003G214000, Sobic.001G265300, Sobic.003G409300, Sobic.010G247300, Sobic.004G346400, Sobic.004G258300, Sobic.002G398800, Sobic.009G137800, Sobic.009G111100, Sobic.004G338200,
Sobic.003G039500, Sobic.002G034800, Sobic.003G021100, Sobic.001G062800, Sobic.008G161500, Sobic.001G344800, Sobic.006G015000, Sobic.005G220400, Sobic.006G123700, Sobic.009G201800, Sobic.002G239450

Regulon: Sobic.001G451000 targets
